Bacteriochlorophyll biosynthesis (light-independent) in Falsiroseomonas bella

Class: Porphyrin-containing compound metabolism. Proteins placed by automatic annotation (unreviewed entries).

Member: ferredoxin:protochlorophyllide reductase (ATP-dependent) (EC 1.3.7.7). Genes: bchL (DFH01_07180, A0A317FJ43), bchN (DFH01_07165, A0A317FLL9), bchB (DFH01_07170, A0A317FNH1)
  chlorophyllide a + oxidized 2[4Fe-4S]-[ferredoxin] + 2 ADP + 2 phosphate = protochlorophyllide a + reduced 2[4Fe-4S]-[ferredoxin] + 2 ATP + 2 H2O [RHEA:28202]
Member: magnesium-protoporphyrin IX monomethyl ester (oxidative) cyclase (EC 1.14.13.81). Genes: acsF (DFH01_07215, A0A317FLM9)
  Mg-protoporphyrin IX 13-monomethyl ester + 3 NADPH + 3 O2 + 2 H(+) = 3,8-divinyl protochlorophyllide a + 3 NADP(+) + 5 H2O [RHEA:33235]
